Path2Models BMID000000141759: Retinol metabolism
Organism: Dictyostelium discoideum AX4
4 reactions and 4 genes.
The model assigns no subsystems; reactions are grouped by the KEGG pathway of their KEGG reaction, so a group may be only a fragment of its pathway. Arrows are two-way because the pipeline did not curate directions.

1. Retinal:oxygen oxidoreductase (MNXR7226_i), EC 1.2.3.1, 1.2.3.11
   H2O + dioxygen + retinal ⇌ H(+) + hydrogen peroxide + retinoate  (intracellular)
   Genes: hydA
   KEGG R02125

2. retinal:NAD+ oxidoreductase (MNXR4570_i), EC 1.2.1.36
   H2O + retinal + NAD(+) ⇌ 2 H(+) + NADH(2-) + retinoate  (intracellular)
   Genes: hydA
   KEGG R02123

3. retinol:NAD+ oxidoreductase (MNXR4592_i), EC 1.1.1.1, 1.1.1.105
   H(+) + NADH(2-) + retinal ⇌ all-trans-retinol + NAD(+)  (intracellular)
   Genes: DDB_G0272628 or DDB_G0274085 or adh5
   KEGG R02124

4. retinol: NADP+ oxidoreductase (MNXR4593_i), EC 1.1.1.-, 1.1.1.105, 1.1.1.300
   H(+) + retinal + NADPH ⇌ all-trans-retinol + NADP(+)  (intracellular)
   Genes: DDB_G0272628 or DDB_G0274085 or adh5
   KEGG R08379